# Protein modification > phosphorylation > TKL protein kinase superfamily > protein kinase (Extensin)

Organism: Carpinus fangiana
Source: MapMan bin assignment (PLAZA 5.0)

Genes assigned to this bin (3):
- Cfa003081
- Cfa005782
- Cfa006553

Identifier: 18.4.1.18
Parent bin: Protein modification > phosphorylation > TKL protein kinase superfamily
